Organism: Azoarcus KH32C, genome GCF_000349945.1 (Betaproteobacteria); 10 of 10 orthologous groups of one pathway present.

- AcoB, Pyruvate/2-oxoglutarate/acetoin dehydrogenase complex, dehydrogenase (E1) component, beta subunit (COG0022; EC 1.2.4.1): AZKH_RS07420 (WP_015435134.1, 327 aa), AZKH_RS11200 (WP_015435882.1, 331 aa), AZKH_RS16335 (WP_041656290.1, 326 aa), AZKH_RS18905 (WP_015437400.1, 336 aa), AZKH_RS22120 (WP_015438035.1, 323 aa)
- AceF, Pyruvate/2-oxoglutarate dehydrogenase complex, dihydrolipoamide acyltransferase (E2) component (COG0508; EC 2.3.1.12): AZKH_RS07110 (WP_015435074.1, 595 aa), AZKH_RS07115 (WP_015435075.1, 563 aa), AZKH_RS07425 (WP_015435135.1, 374 aa), AZKH_RS08995 (WP_015435443.1, 397 aa), AZKH_RS11015 (WP_231874513.1, 61 aa), AZKH_RS11205 (WP_015435883.1, 76 aa), AZKH_RS11210 (WP_231874399.1, 255 aa), AZKH_RS16340 (WP_015436896.1, 366 aa), AZKH_RS18900 (WP_015437399.1, 370 aa)
- PorA, Pyruvate:ferredoxin oxidoreductase or related 2-oxoacid:ferredoxin oxidoreductase, alpha subunit (COG0674; EC 1.2.7.1): AZKH_RS08255 (WP_015435294.1, 618 aa), AZKH_RS14340 (WP_015436504.1, 417 aa), AZKH_RS14390 (WP_015436514.1, 575 aa), AZKH_RS25705 (WP_041658202.1, 609 aa)
- PorB, Pyruvate:ferredoxin oxidoreductase or related 2-oxoacid:ferredoxin oxidoreductase, beta subunit (COG1013; EC 1.2.7.1): AZKH_RS08260 (WP_015435295.1, 351 aa), AZKH_RS14330 (WP_041656213.1, 442 aa), AZKH_RS14385 (WP_015436513.1, 279 aa), AZKH_RS25700 (WP_015452237.1, 340 aa)
- PorG, Pyruvate:ferredoxin oxidoreductase or related 2-oxoacid:ferredoxin oxidoreductase, gamma subunit (COG1014; EC 1.2.7.1): AZKH_RS07155 (WP_015435083.1, 202 aa), AZKH_RS08255 (WP_015435294.1, 618 aa), AZKH_RS09230 (WP_015435491.1, 583 aa), AZKH_RS09295 (WP_015435504.1, 503 aa), AZKH_RS14350 (WP_015436506.1, 190 aa), AZKH_RS14390 (WP_015436514.1, 575 aa), AZKH_RS18080 (WP_015437236.1, 1199 aa), AZKH_RS19925 (WP_015437599.1, 1183 aa), AZKH_RS25705 (WP_041658202.1, 609 aa)
- AcoA, TPP-dependent pyruvate or acetoin dehydrogenase subunit alpha (COG1071; EC 1.2.4.1): AZKH_RS07415 (WP_015435133.1, 336 aa), AZKH_RS11195 (WP_015435881.1, 328 aa), AZKH_RS16330 (WP_015436894.1, 361 aa), AZKH_RS18910 (WP_041656392.1, 324 aa), AZKH_RS22125 (WP_015438036.1, 321 aa)
- PorD, Pyruvate:ferredoxin oxidoreductase or related 2-oxoacid:ferredoxin oxidoreductase, delta subunit (COG1144; EC 1.2.7.1): AZKH_RS00350 (WP_015433727.1, 693 aa), AZKH_RS14345 (WP_015436505.1, 99 aa)
- PflD, Pyruvate-formate lyase (COG1882; EC 2.3.1.54): AZKH_RS09700 (WP_015435589.1, 837 aa)
- AceE, Pyruvate dehydrogenase complex, dehydrogenase (E1) component (COG2609; EC 1.2.4.1): AZKH_RS07120 (WP_015435076.1, 889 aa)
- PDC1, TPP-dependent 2-oxoacid decarboxylase, includes indolepyruvate decarboxylase (COG3961; EC 4.1.1.1): AZKH_RS14820 (WP_015436600.1, 539 aa)

Pathway or system: Pyruvate oxidation.
